# Pentose and glucuronate interconversions - Desulfitobacterium metallireducens
KEGG pathway dmt00040
Organism: Desulfitobacterium metallireducens (Prokaryotes > Bacteria > Clostridia > Desulfitobacterium)
Genes are placed on KEGG's reference pathway by orthology. The organism may not use every step.
Class: Metabolism > Carbohydrate metabolism

## Reactions
  D-Glucose 1-phosphate => UDP-glucose. UTP + D-Glucose 1-phosphate <=> Diphosphate + UDP-glucose (R00289, EC 2.7.7.9). Catalysed by UTP--glucose-1-phosphate uridylyltransferase: DESME_14550.
  D-Altronate => 2-Dehydro-3-deoxy-D-gluconate. D-Altronate <=> 2-Dehydro-3-deoxy-D-gluconate + H2O (R01540, EC 4.2.1.7). Catalysed by altronate dehydratase small subunit: DESME_06780; altronate dehydratase large subunit: DESME_06785.
  D-Ribulose 5-phosphate <=> D-Xylulose 5-phosphate (R01529, EC 5.1.3.1). Catalysed by ribulose-phosphate 3-epimerase: DESME_11890.
  D-Ribulose 1-phosphate <=> Glycerone phosphate + Glycolaldehyde (R12696, EC 4.1.2.17). Catalysed by L-fuculose-phosphate aldolase: DESME_11735.
